Organism: Brassica napus
Source: PlantRegMap
Method: promoter motif matches that lie in conserved elements or pass the FunTFBS conservation filter

Targets with a functional binding site (FunTFBS) (18):
BnaA02g19670D, BnaA02g33390D, BnaA03g44230D, BnaA04g26220D, BnaA05g14060D, BnaA08g19890D, BnaA09g24420D, BnaC01g38890D, BnaC01g41610D, BnaC03g22550D, BnaC04g28310D, BnaC05g09630D, BnaC07g10390D, BnaC09g13470D, BnaC09g53020D, BnaCnng14540D, BnaCnng24430D, BnaCnng61000D

Regulon: BnaC06g16230D targets
